Organism: Populus trichocarpa
Source: MapMan bin assignment (PLAZA 5.0)

Genes assigned to this bin (1):
- LOC18094567 (50S ribosomal protein L19, chloroplastic)

MapMan bin: Protein biosynthesis > organelle machinery > plastidial ribosome > large ribosomal subunit proteome > component psRPL19
Identifier: 17.7.2.1.17
Parent bin: Protein biosynthesis > organelle machinery > plastidial ribosome > large ribosomal subunit proteome
